7-cyano-7-deazaguanine biosynthesis in Allopseudospirillum japonicum

Class: Purine metabolism. Proteins placed by automatic annotation (unreviewed entries).

Member: 7-cyano-7-deazaguanine synthase (EC 6.3.4.20). Genes: queC (SAMN05421831_1128, A0A1H6TVG2)
  7-carboxy-7-carbaguanine + NH4(+) + 2 ATP = 7-cyano-7-carbaguanine + 2 AMP + 2 diphosphate + 2 H(+) [RHEA:27982]
